Galactose metabolism in Nocardioides albidus

Class: Carbohydrate metabolism. Proteins placed by automatic annotation (unreviewed entries).

Member: UDP-glucose 4-epimerase (EC 5.1.3.2). Genes: galE (FHP29_05540, A0A5C4W7J6)
  UDP-alpha-D-glucose = UDP-alpha-D-galactose [RHEA:22168]
